Xenobiotics metabolism in Caenorhabditis elegans
Subsystem of Worm-GEM, a genome-scale metabolic model of Caenorhabditis elegans, version 2.1.0. It holds 135 reactions and 82 genes.

- benzo[a]pyrene + H+ + NADPH + O2 -> H2O + NADP+ + Benzo[A]Pyrene-2,3-Oxide in the cytosol. Unspecific Monooxygenase (EC 1.14.14.1), no gene assigned.
- benzo[a]pyrene + H+ + NADPH + O2 -> H2O + NADP+ + Benzo[A]Pyrene-2,3-Oxide in the endoplasmic reticulum. Unspecific Monooxygenase (EC 1.14.14.1), encoded by cyp-13A1 or cyp-13A10 or cyp-13A11 or cyp-13A2 or cyp-13A3 or cyp-13A4 or cyp-13A5 or cyp-13A6 or cyp-13A7 or cyp-13A8 or cyp-33A1 or cyp-33C2 or cyp-33C4 or cyp-33B1 or cyp-33D1 or cyp-33D3 or cyp-33C1 or cyp-33C11 or cyp-33C3 or cyp-33C5 or cyp-33C6 or cyp-33C7 or cyp-33C8 or cyp-33C9.
- H2O + Benzo[A]Pyrene-2,3-Oxide -> Benzo[A]Pyrene-2,3-Diol in the endoplasmic reticulum. Microsomal Epoxide Hydrolase (EC 3.3.2.9), encoded by W01A11.1.
- benzo[a]pyrene-4,5-oxide + H2O -> 2 H+ + Benzo[A]Pyrene-4,5-Diol in the endoplasmic reticulum. Microsomal Epoxide Hydrolase (EC 3.3.2.9), encoded by W01A11.1.
- benzo[a]pyrene-9,10-oxide + H2O -> 2 H+ + Benzo[A]Pyrene-9,10-Diol in the endoplasmic reticulum. Microsomal Epoxide Hydrolase (EC 3.3.2.9), encoded by W01A11.1.
- 7,12-dimethylbenz[a]anthracene + H+ + NADPH + O2 -> H2O + NADP+ + 7,12-dimethylbenz[a]anthracene 3,4-oxide in the endoplasmic reticulum. Unspecific Monooxygenase (EC 1.14.14.1), encoded by cyp-13A1 or cyp-13A10 or cyp-13A11 or cyp-13A2 or cyp-13A3 or cyp-13A4 or cyp-13A5 or cyp-13A6 or cyp-13A7 or cyp-13A8 or cyp-33A1 or cyp-33C2 or cyp-33C4 or cyp-33B1 or cyp-33D1 or cyp-33D3 or cyp-33C1 or cyp-33C11 or cyp-33C3 or cyp-33C5 or cyp-33C6 or cyp-33C7 or cyp-33C8 or cyp-33C9.
- H2O + 7,12-dimethylbenz[a]anthracene 3,4-oxide -> trans-3,4-dihydro-3,4-dihydroxy-7,12-dimethylbenz[a]anthracene in the endoplasmic reticulum. Microsomal Epoxide Hydrolase (EC 3.3.2.9), encoded by W01A11.1.
- H+ + NADPH + O2 + trans-3,4-dihydro-3,4-dihydroxy-7,12-dimethylbenz[a]anthracene -> H2O + NADP+ + (1aalpha,2beta,3alpha,11calpha)-1a,2,3,11c-tetrahydro-6,11-dimethylbenzo[6,7]phenanthro[3,4-b]oxirene-2,3-diol in the endoplasmic reticulum. Unspecific Monooxygenase (EC 1.14.14.1), encoded by cyp-13A1 or cyp-13A10 or cyp-13A11 or cyp-13A2 or cyp-13A3 or cyp-13A4 or cyp-13A5 or cyp-13A6 or cyp-13A7 or cyp-13A8 or cyp-33A1 or cyp-33C4 or cyp-33B1 or cyp-33D1 or cyp-33D3 or cyp-33C1 or cyp-33C11 or cyp-33C2 or cyp-33C3 or cyp-33C5 or cyp-33C6 or cyp-33C7 or cyp-33C8 or cyp-33C9.
- H2O + 7,12-dimethylbenz[a]anthracene 3,4-oxide -> trans-3,4-dihydro-3,4-dihydroxy-7,12-dimethylbenz[a]anthracene in the cytosol. Microsomal Epoxide Hydrolase (EC 3.3.2.9), encoded by W01A11.1.
- H+ + NADPH + O2 + Dibenzo[A,L]Pyrene -> H2O + NADP+ + Dibenzo[A,L]Pyrene-11,12-Epoxide in the cytosol. Unspecific Monooxygenase (EC 1.14.14.1), no gene assigned.
- H+ + NADPH + O2 + Dibenzo[A,L]Pyrene -> H2O + NADP+ + Dibenzo[A,L]Pyrene-11,12-Epoxide in the endoplasmic reticulum. Unspecific Monooxygenase (EC 1.14.14.1), encoded by cyp-13A1 or cyp-13A10 or cyp-13A11 or cyp-13A2 or cyp-13A3 or cyp-13A4 or cyp-13A5 or cyp-13A6 or cyp-13A7 or cyp-13A8 or cyp-33A1 or cyp-33C2 or cyp-33C4 or cyp-33B1 or cyp-33D1 or cyp-33D3 or cyp-33C1 or cyp-33C11 or cyp-33C3 or cyp-33C5 or cyp-33C6 or cyp-33C7 or cyp-33C8 or cyp-33C9.
- H2O + Dibenzo[A,L]Pyrene-11,12-Epoxide -> Dibenzo[A,L]Pyrene-11,12-Diol in the endoplasmic reticulum. Microsomal Epoxide Hydrolase (EC 3.3.2.9), encoded by W01A11.1.
- NADPH + O2 + Dibenzo[A,L]Pyrene-11,12-Diol -> H+ + H2O + NADP+ + Dibenzo[A,L]Pyrene-11,12-Diol-13,14-Epoxide in the endoplasmic reticulum. Unspecific Monooxygenase (EC 1.14.14.1), encoded by cyp-13A1 or cyp-13A10 or cyp-13A11 or cyp-13A2 or cyp-13A3 or cyp-13A4 or cyp-13A5 or cyp-13A6 or cyp-13A7 or cyp-13A8 or cyp-33A1 or cyp-33C2 or cyp-33C4 or cyp-33B1 or cyp-33D1 or cyp-33D3 or cyp-33C1 or cyp-33C11 or cyp-33C3 or cyp-33C5 or cyp-33C6 or cyp-33C7 or cyp-33C8 or cyp-33C9.
- NADPH + O2 + Dibenzo[A,L]Pyrene-11,12-Diol -> H+ + H2O + NADP+ + Dibenzo[A,L]Pyrene-11,12-Diol-13,14-Epoxide in the cytosol. Unspecific Monooxygenase (EC 1.14.14.1), no gene assigned.
- H2O + hypochlorite <-> chloride + H+ + H2O2 in the cytosol. chloride:hydrogen-peroxide oxidoreductase (hypochlorite-forming) (EC 1.11.1.7), encoded by prdx-6 or pxn-1. PMID 10753880.
- H+ + hypochlorite + nitrite <-> H2O + nitryl-chloride in the cytosol. peroxidase (hypochlorite) (EC 1.11.1.7), encoded by pxn-1 or pxn-2. PMID 9450756.
- benzo[a]pyrene + H+ + NADPH + O2 -> benzo[a]pyrene-9,10-oxide + H2O + NADP+ in the cytosol. Benzpyrene, NADPH:oxygen oxidoreductase (RH-hydroxylating or -epoxidizing) (EC 1.14.14.1), encoded by cyp-13A1 or cyp-13A10 or cyp-13A11 or cyp-13A2 or cyp-13A3 or cyp-13A4 or cyp-13A5 or cyp-13A6 or cyp-13A7 or cyp-13A8 or cyp-33C2 or cyp-33C4 or cyp-33D1 or cyp-33D3 or cyp-33A1 or cyp-33B1 or cyp-33C1 or cyp-33C11 or cyp-33C3 or cyp-33C5 or cyp-33C6 or cyp-33C7 or cyp-33C8 or cyp-33C9.
- benzo[a]pyrene-9,10-oxide -> 9-hydroxybenzo[a]pyrene in the cytosol. benzo[a]pyrene-9,10-oxide to 9-hydroxybenzo[a]pyrene conversion, no gene assigned.
- 9-hydroxybenzo[a]pyrene + H+ + NADPH + O2 -> 9-hydroxybenzo[a]pyrene-4,5-oxide + H2O + NADP+ in the cytosol. cytochrome P450 (9-hydroxybenzo[a]pyrene) (EC 1.14.14.1), encoded by cyp-13A1 or cyp-13A10 or cyp-13A11 or cyp-13A2 or cyp-13A3 or cyp-13A4 or cyp-13A5 or cyp-13A6 or cyp-13A7 or cyp-13A8 or cyp-33C2 or cyp-33C4 or cyp-33D1 or cyp-33D3 or cyp-33A1 or cyp-33B1 or cyp-33C1 or cyp-33C11 or cyp-33C3 or cyp-33C5 or cyp-33C6 or cyp-33C7 or cyp-33C8 or cyp-33C9.
- benzo[a]pyrene + H+ + NADPH + O2 -> benzo[a]pyrene-7,8-oxide + H2O + NADP+ in the cytosol. Benzpyrene,NADPH:oxygen oxidoreductase (RH-hydroxylating or -epoxidizing) (EC 1.14.14.1), encoded by cyp-13A1 or cyp-13A10 or cyp-13A11 or cyp-13A2 or cyp-13A3 or cyp-13A4 or cyp-13A5 or cyp-13A6 or cyp-13A7 or cyp-13A8 or cyp-33C2 or cyp-33C4 or cyp-33D1 or cyp-33D3 or cyp-33A1 or cyp-33B1 or cyp-33C1 or cyp-33C11 or cyp-33C3 or cyp-33C5 or cyp-33C6 or cyp-33C7 or cyp-33C8 or cyp-33C9.
- benzo[a]pyrene-7,8-oxide + H2O <-> benzo[a]pyrene-7,8-diol in the cytosol. benzo[a]pyrene-7,8-oxide hydrolase (EC 3.3.2.9), encoded by W01A11.1.
- benzo[a]pyrene-7,8-diol + GSH + H+ -> 7,8-dihydro-7-hydroxy-8-S-glutathionyl-benzo[a]pyrene + H2O in the cytosol. 7,8-dihydro-7-hydroxy-8-S-glutathionyl-benzo[a]pyrene hydrolase (EC 2.5.1.18), encoded by C02D5.4 or gst-44 or gsto-2 or gst-1 or gst-10 or gst-23 or gst-25 or W10C8.4 or gst-34 or gst-35 or gstk-1.
- benzo[a]pyrene-7,8-diol + H+ + NADPH + O2 -> benzo[a]pyrene-7,8-dihydrodiol-9,10-oxide + H2O + NADP+ in the cytosol. cytochrome P450 (benzo[a]pyrene-7,8-diol) (EC 1.14.14.1), encoded by cyp-13A1 or cyp-13A10 or cyp-13A11 or cyp-13A2 or cyp-13A3 or cyp-13A4 or cyp-13A5 or cyp-13A6 or cyp-13A7 or cyp-13A8 or cyp-33C2 or cyp-33C4 or cyp-33D1 or cyp-33D3 or cyp-33A1 or cyp-33B1 or cyp-33C1 or cyp-33C11 or cyp-33C3 or cyp-33C5 or cyp-33C6 or cyp-33C7 or cyp-33C8 or cyp-33C9.
- benzo[a]pyrene + H+ + NADPH + O2 -> benzo[a]pyrene-4,5-oxide + H2O + NADP+ in the cytosol. benzpyrene,NADPH:oxygen oxidoreductase (RH-hydroxylating or -epoxidizing) (EC 1.14.14.1), encoded by cyp-13A1 or cyp-13A10 or cyp-13A11 or cyp-13A2 or cyp-13A3 or cyp-13A4 or cyp-13A5 or cyp-13A6 or cyp-13A7 or cyp-13A8 or cyp-33C2 or cyp-33C4 or cyp-33D1 or cyp-33D3 or cyp-33A1 or cyp-33B1 or cyp-33C1 or cyp-33C11 or cyp-33C3 or cyp-33C5 or cyp-33C6 or cyp-33C7 or cyp-33C8 or cyp-33C9.
- 4,5-dihydro-4-hydroxy-5-S-glutathionyl-benzo[a]pyrene <-> benzo[a]pyrene-4,5-oxide + GSH + H+ in the cytosol. glutathione transferase (EC 2.5.1.18), encoded by C02D5.4 or gst-44 or gsto-2 or gst-1 or gst-10 or gst-23 or gst-25 or W10C8.4 or gst-34 or gst-35 or gstk-1.
- (1R,2S)-naphthalene 1,2-oxide + GSH -> (1R)-hydroxy-(2R)-glutathionyl-1,2-dihydronaphthalene + H+ in the cytosol. glutathione transferase (EC 2.5.1.18), encoded by C02D5.4 or gst-44 or gsto-2 or gst-1 or gst-10 or gst-23 or gst-25 or W10C8.4 or gst-34 or gst-35 or gstk-1.
- (1S,2R)-naphthalene 1,2-oxide + GSH -> (1S)-hydroxy-(2S)-glutathionyl-1,2-dihydronaphthalene + H+ in the cytosol. glutathione transferase (EC 2.5.1.18), encoded by C02D5.4 or gst-44 or gsto-2 or gst-1 or gst-10 or gst-23 or gst-25 or W10C8.4 or gst-34 or gst-35 or gstk-1.
- aflatoxin B1-exo-8,9-epoxide + GSH + H+ -> aflatoxin B1-exo-8,9-epoxide-GSH in the cytosol. glutathione-S-transferase (EC 2.5.1.18), encoded by C02D5.4 or gst-44 or gsto-2 or gst-1 or gst-10 or gst-23 or gst-25 or W10C8.4 or gst-34 or gst-35 or gstk-1.
- GSH + trichloroethene -> chloride + H+ + S-(1,2-dichlorovinyl)glutathione in the cytosol. trichloroethene:glutathione S-(1,2-dichlorovinyl)transferase (EC 2.5.1.18), encoded by C02D5.4 or gst-44 or gsto-2 or gst-1 or gst-10 or gst-23 or gst-25 or W10C8.4 or gst-34 or gst-35 or gstk-1.
- bromobenzene-3,4-oxide + GSH + H+ -> 3,4-dihydro-3-hydroxy-4-S-glutathionyl bromobenzene in the cytosol. glutathione transferase (bromobenzene-3,4-oxide) (EC 2.5.1.18), encoded by C02D5.4 or gst-44 or gsto-2 or gst-1 or gst-10 or gst-23 or gst-25 or W10C8.4 or gst-34 or gst-35 or gstk-1.
- bromobenzene-2,3-oxide + GSH + H+ -> 2,3-dihydro-2-S-glutathionyl-3-hydroxy bromobenzene in the cytosol. glutathione transferase (bromobenzene-2,3-oxide) (EC 2.5.1.18), encoded by C02D5.4 or gst-44 or gsto-2 or gst-1 or gst-10 or gst-23 or gst-25 or W10C8.4 or gst-34 or gst-35 or gstk-1.
- 1-nitronaphthalene-5,6-oxide + GSH + H+ -> 1-nitro-5-hydroxy-6-glutathionyl-5,6-dihydronaphthalene in the cytosol. glutathione transferase (EC 2.5.1.18), encoded by C02D5.4 or gst-44 or gsto-2 or gst-1 or gst-10 or gst-23 or gst-25 or W10C8.4 or gst-34 or gst-35 or gstk-1.
- 1-nitronaphthalene-5,6-oxide + GSH + H+ -> 1-nitro-5-glutathionyl-6-hydroxy-5,6-dihydronaphthalene in the cytosol. glutathione transferase (EC 2.5.1.18), encoded by C02D5.4 or gst-44 or gsto-2 or gst-1 or gst-10 or gst-23 or gst-25 or W10C8.4 or gst-34 or gst-35 or gstk-1.
- 1-nitronaphthalene-7,8-oxide + GSH + H+ -> 1-nitro-7-hydroxy-8-glutathionyl-7,8-dihydronaphthalene in the cytosol. glutathione transferase (EC 2.5.1.18), encoded by C02D5.4 or gst-44 or gsto-2 or gst-1 or gst-10 or gst-23 or gst-25 or W10C8.4 or gst-34 or gst-35 or gstk-1.
- 1-nitronaphthalene-7,8-oxide + GSH + H+ -> 1-nitro-7-glutathionyl-8-hydroxy-7,8-dihydronaphthalene in the cytosol. glutathione transferase (EC 2.5.1.18), encoded by C02D5.4 or gst-44 or gsto-2 or gst-1 or gst-10 or gst-23 or gst-25 or W10C8.4 or gst-34 or gst-35 or gstk-1.
- 2,2-dichloroacetaldehyde + GSH + H+ -> S-(2,2-dichloro-1-hydroxy)ethyl glutathione in the cytosol. glutathione transferase (2,2-dichloroacetaldehyde) (EC 2.5.1.18), encoded by C02D5.4 or gst-44 or gsto-2 or gst-1 or gst-10 or gst-23 or gst-25 or W10C8.4 or gst-34 or gst-35 or gstk-1.
- 1,1-dichloroethylene epoxide + GSH -> 2-(S-glutathionyl)acetyl chloride + chloride + H+ in the cytosol. glutathione transferase (EC 2.5.1.18), encoded by C02D5.4 or gst-44 or gsto-2 or gst-1 or gst-10 or gst-23 or gst-25 or W10C8.4 or gst-34 or gst-35 or gstk-1.
- 2-(S-glutathionyl)acetyl chloride + GSH -> 2-(S-glutathionyl)acetyl glutathione + chloride + H+ in the cytosol. glutathione transferase (EC 2.5.1.18), encoded by C02D5.4 or gst-44 or gsto-2 or gst-1 or gst-10 or gst-23 or gst-25 or W10C8.4 or gst-34 or gst-35 or gstk-1.
- 2-(S-glutathionyl)acetyl glutathione + H2O -> 2-S-glutathionyl acetate + GSH in the cytosol. 2-(S-glutathionyl)acetyl glutathione hydrolysis, no gene assigned.
- chloroacetyl chloride + GSH -> chloride + H+ + S-(2-chloroacetyl)glutathione in the cytosol. chloroacetyl-chloride:glutathione S-chloroacetyltransferase (EC 2.5.1.18), encoded by C02D5.4 or gst-44 or gsto-2 or gst-1 or gst-10 or gst-23 or gst-25 or W10C8.4 or gst-34 or gst-35 or gstk-1.
- 2-bromoacetaldehyde + GSH -> 2 H+ + bromide + S-(formylmethyl)glutathione in the cytosol. 2-bromoacetaldehyde:glutathione S-(formylmethyl)transferase (EC 2.5.1.18), encoded by C02D5.4 or gst-44 or gsto-2 or gst-1 or gst-10 or gst-23 or gst-25 or W10C8.4 or gst-34 or gst-35 or gstk-1.
- 3 H+ + S-(formylmethyl)glutathione -> S-(2-hydroxyethyl)glutathione in the cytosol. S-(formylmethyl)glutathione to S-(2-hydroxyethyl)glutathione conversion, no gene assigned.
- 1,2-dibromoethane + GSH -> glutathione episulfonium ion + 2 H+ + 2 bromide in the cytosol. 1,2-dibromoethane:glutathione ethylenetransferase (episulfonium-forming) (EC 2.5.1.18), encoded by C02D5.4 or gst-44 or gsto-2 or gst-1 or gst-10 or gst-23 or gst-25 or W10C8.4 or gst-34 or gst-35 or gstk-1.
- glutathione episulfonium ion + H2O -> S-(2-hydroxyethyl)glutathione in the cytosol. glutathione episulfonium ion hydrolysis, no gene assigned.
- 2-(S-glutathionyl)acetyl chloride + H2O -> 2-S-glutathionyl acetate + chloride + H+ in the cytosol. 2-(S-glutathionyl)acetyl chloride hydrolysis, no gene assigned.
- H+ + NADPH + naphthalene + O2 -> (1R,2S)-naphthalene 1,2-oxide + H2O + NADP+ in the cytosol. naphthalene, NADPH:oxygen oxidoreductase (RH-hydroxylating or -epoxidizing) (EC 1.14.14.1), encoded by cyp-13A1 or cyp-13A10 or cyp-13A11 or cyp-13A2 or cyp-13A3 or cyp-13A4 or cyp-13A5 or cyp-13A6 or cyp-13A7 or cyp-13A8 or cyp-33C2 or cyp-33C4 or cyp-33D1 or cyp-33D3 or cyp-33A1 or cyp-33B1 or cyp-33C1 or cyp-33C11 or cyp-33C3 or cyp-33C5 or cyp-33C6 or cyp-33C7 or cyp-33C8 or cyp-33C9.
- (1R,2S)-naphthalene 1,2-oxide + H2O -> 1,2-dihydronaphthalene-1,2-diol in the cytosol. (1R,2S)-naphthalene 1,2-oxide hydrolase (EC 3.3.2.9), encoded by W01A11.1.
- 1,2-dihydronaphthalene-1,2-diol + NADP+ -> H+ + NADPH + naphthalene-1,2-diol in the cytosol. 1,2-Dihydronaphthalene-1,2-diol dehydrogenase (EC 1.3.1.20), encoded by Y39G8B.1.
- naphthalene-1,2-diol -> 1,2-naphthoquinone + 2 H+ in the cytosol. naphthalene-1,2-diol to 1,2-naphthoquinone conversion, no gene assigned.
- 1,2-dihydronaphthalene-1,2-diol + H+ + NADPH + O2 -> 1,2-dihydroxy-3,4-epoxy-1,2,3,4-tetrahydronaphthalene + H2O + NADP+ in the cytosol. 1,2-dihydronaphthalene-1,2-diol hydroxylation, no gene assigned.
- (1R,2S)-naphthalene 1,2-oxide -> 1-naphthol in the cytosol. (1R,2S)-naphthalene 1,2-oxide to 1-naphthol conversion, no gene assigned.
- 1-naphthol + H+ + NADPH + O2 -> 1,4-dihydroxynaphthalene + H2O + NADP+ in the cytosol. 1-naphthol hydroxylation, no gene assigned.
- 1,4-dihydroxynaphthalene -> 1,4-naphthoquinone + 2 H+ in the cytosol. 1,4-dihydroxynaphthalene to 1,4-naphthoquinone conversion, no gene assigned.
- (1R,2S)-naphthalene 1,2-oxide -> 2-naphthol in the cytosol. (1R,2S)-naphthalene 1,2-oxide to 2-naphthol conversion, no gene assigned.
- 2-naphthol + H+ + NADPH + O2 -> H2O + NADP+ + naphthalene-1,2-diol in the cytosol. beta-Naphthol, NADPH:oxygen oxidoreductase (RH-hydroxylating or -epoxidizing), no gene assigned.
- H+ + NADPH + naphthalene + O2 -> (1S,2R)-naphthalene 1,2-oxide + H2O + NADP+ in the cytosol. Naphthalene, NADPH:oxygen oxidoreductase (RH-hydroxylating or -epoxidizing) (EC 1.14.14.1), encoded by cyp-13A1 or cyp-13A10 or cyp-13A11 or cyp-13A2 or cyp-13A3 or cyp-13A4 or cyp-13A5 or cyp-13A6 or cyp-13A7 or cyp-13A8 or cyp-33C2 or cyp-33C4 or cyp-33D1 or cyp-33D3 or cyp-33A1 or cyp-33B1 or cyp-33C1 or cyp-33C11 or cyp-33C3 or cyp-33C5 or cyp-33C6 or cyp-33C7 or cyp-33C8 or cyp-33C9.
- (1S,2R)-naphthalene 1,2-oxide + H2O -> 1,2-dihydronaphthalene-1,2-diol in the cytosol. (1S,2R)-naphthalene 1,2-oxide hydrolase (EC 3.3.2.9), encoded by W01A11.1.
- (1S,2R)-naphthalene 1,2-oxide -> 1-naphthol in the cytosol. (1S,2R)-naphthalene 1,2-oxide to 1-naphthol conversion, no gene assigned.
- (1S,2R)-naphthalene 1,2-oxide -> 2-naphthol in the cytosol. (1S,2R)-naphthalene 1,2-oxide to 2-naphthol conversion, no gene assigned.
- aflatoxin B1 + H+ + NADPH + O2 -> aflatoxin Q1 + H2O + NADP+ in the cytosol. unspecific monooxygenase (aflatoxin B1) (EC 1.14.14.1), encoded by cyp-13A1 or cyp-13A10 or cyp-13A11 or cyp-13A2 or cyp-13A3 or cyp-13A4 or cyp-13A5 or cyp-13A6 or cyp-13A7 or cyp-13A8 or cyp-33C2 or cyp-33C4 or cyp-33D1 or cyp-33D3 or cyp-33A1 or cyp-33B1 or cyp-33C1 or cyp-33C11 or cyp-33C3 or cyp-33C5 or cyp-33C6 or cyp-33C7 or cyp-33C8 or cyp-33C9.
- aflatoxin M1 + H+ + NADPH + O2 <-> aflatoxin M1-8,9-epoxide + H2O + NADP+ in the cytosol. unspecific monooxygenase (aflatoxin M1) (EC 1.14.14.1), encoded by cyp-13A1 or cyp-13A10 or cyp-13A11 or cyp-13A2 or cyp-13A3 or cyp-13A4 or cyp-13A5 or cyp-13A6 or cyp-13A7 or cyp-13A8 or cyp-33C4 or cyp-33D1 or cyp-33D3 or cyp-33A1 or cyp-33B1 or cyp-33C1 or cyp-33C11 or cyp-33C2 or cyp-33C3 or cyp-33C5 or cyp-33C6 or cyp-33C7 or cyp-33C8 or cyp-33C9.
- aflatoxin B1 + H+ + NADPH + O2 -> aflatoxin B1-exo-8,9-epoxide + H2O + NADP+ in the cytosol. unspecific monooxygenase (aflatoxin B1) (EC 1.14.14.1), encoded by cyp-13A1 or cyp-13A10 or cyp-13A11 or cyp-13A2 or cyp-13A3 or cyp-13A4 or cyp-13A5 or cyp-13A6 or cyp-13A7 or cyp-13A8 or cyp-33C4 or cyp-33D1 or cyp-33D3 or cyp-33A1 or cyp-33B1 or cyp-33C1 or cyp-33C11 or cyp-33C2 or cyp-33C3 or cyp-33C5 or cyp-33C6 or cyp-33C7 or cyp-33C8 or cyp-33C9.
- aflatoxin B1-exo-8,9-epoxide + H2O -> aflatoxin B1 diol in the cytosol. epoxide hydrolase (EC 3.3.2.9), encoded by W01A11.1.
- aflatoxin B1 diol -> aflatoxin B1 dialdehyde + H+ in the cytosol. aflatoxin B1 diol to aflatoxin B1 dialdehyde conversion, no gene assigned.
- H+ + NADPH + O2 + trichloroethene -> H2O + NADP+ + TAG epoxide in the cytosol. trichloroethene, NADPH:oxygen oxidoreductase (RH-hydroxylating or -epoxidizing) (EC 1.14.14.1), encoded by cyp-13A1 or cyp-13A10 or cyp-13A11 or cyp-13A2 or cyp-13A3 or cyp-13A4 or cyp-13A5 or cyp-13A6 or cyp-13A7 or cyp-13A8 or cyp-33C2 or cyp-33C4 or cyp-33D1 or cyp-33D3 or cyp-33A1 or cyp-33B1 or cyp-33C1 or cyp-33C11 or cyp-33C3 or cyp-33C5 or cyp-33C6 or cyp-33C7 or cyp-33C8 or cyp-33C9.
- TAG epoxide -> dichloroacetyl chloride in the cytosol. TAG epoxide to dichloroacetyl chloride conversion, no gene assigned.
- dichloroacetyl chloride + 2 NADPH + O2 -> chloride + dichloroacetate + H2O + 2 NADP+ in the cytosol. dichloroacetyl chloride hydroxylation, no gene assigned.
- H+ + NADPH + O2 + trichloroethene -> chloral + H2O + NADP+ in the cytosol. trichloroethene, NADPH:oxygen oxidoreductase (RH-hydroxylating or -epoxidizing) (EC 1.14.14.1), encoded by cyp-13A1 or cyp-13A10 or cyp-13A11 or cyp-13A2 or cyp-13A3 or cyp-13A4 or cyp-13A5 or cyp-13A6 or cyp-13A7 or cyp-13A8 or cyp-33C2 or cyp-33C4 or cyp-33D1 or cyp-33D3 or cyp-33A1 or cyp-33B1 or cyp-33C1 or cyp-33C11 or cyp-33C3 or cyp-33C5 or cyp-33C6 or cyp-33C7 or cyp-33C8 or cyp-33C9.
- chloral + H2O -> chloral hydrate in the cytosol. chloral hydrolysis, no gene assigned.
- chloral hydrate + NAD+ -> 2 H+ + NADH + trichloroacetate in the cytosol. Chloral:NAD(P)+ oxidoreductase (EC 1.2.1.5), encoded by alh-4 or alh-5.
- NADPH + trichloroacetate -> chloride + dichloroacetate + NADP+ in the cytosol. trichloroacetate reduction, no gene assigned.
- chloral hydrate + H+ + NADH -> H2O + NAD+ + trichloroethanol in the cytosol. trichloroethanol:NAD+ oxidoreductase (EC 1.1.1.1), encoded by adh-5.
- H+ + 2 NADPH + 2 O2 + trichloroethanol -> 3 H2O + 2 NADP+ + trichloroacetate in the cytosol. trichloroethanol, NADPH:oxygen oxidoreductase (RH-hydroxylating or -epoxidizing) (EC 1.14.14.1), encoded by cyp-13A1 or cyp-13A10 or cyp-13A11 or cyp-13A2 or cyp-13A3 or cyp-13A4 or cyp-13A5 or cyp-13A6 or cyp-13A7 or cyp-13A8 or cyp-33C2 or cyp-33C4 or cyp-33D1 or cyp-33D3 or cyp-33A1 or cyp-33B1 or cyp-33C1 or cyp-33C11 or cyp-33C3 or cyp-33C5 or cyp-33C6 or cyp-33C7 or cyp-33C8 or cyp-33C9.
- trichloroethanol + UDP-glucuronate -> H+ + trichloroethanol glucuronide + UDP in the cytosol. UDP-glucuronate beta-D-glucuronosyltransferase (EC 2.4.1.17), encoded by ugt-61 or ugt-12 or ugt-15 or ugt-18 or ugt-19 or ugt-2 or ugt-20 or ugt-21 or ugt-27 or ugt-28 or ugt-30 or ugt-33 or ugt-37 or ugt-40 or ugt-41 or ugt-42 or ugt-67 or ugt-9.
- bromobenzene + H+ + NADPH + O2 -> bromobenzene-3,4-oxide + H2O + NADP+ in the cytosol. bromobenzene, NADPH:oxygen oxidoreductase (RH-hydroxylating or -epoxidizing) (EC 1.14.14.1), encoded by cyp-13A1 or cyp-13A10 or cyp-13A11 or cyp-13A2 or cyp-13A3 or cyp-13A4 or cyp-13A5 or cyp-13A6 or cyp-13A7 or cyp-13A8 or cyp-33C2 or cyp-33C4 or cyp-33D1 or cyp-33D3 or cyp-33A1 or cyp-33B1 or cyp-33C1 or cyp-33C11 or cyp-33C3 or cyp-33C5 or cyp-33C6 or cyp-33C7 or cyp-33C8 or cyp-33C9.
- bromobenzene-3,4-oxide + H2O -> bromobenzene-3,4-dihydrodiol in the cytosol. bromobenzene-3,4-oxide hydrolase (EC 3.3.2.9), encoded by W01A11.1.
- bromobenzene-3,4-dihydrodiol -> 4-bromocatechol + 2 H+ in the cytosol. bromobenzene-3,4-dihydrodiol to 4-bromocatechol conversion, no gene assigned.
- 4-bromocatechol -> 4-bromo-3,5-cyclohexadiene-1,2-dione + 2 H+ in the cytosol. 4-bromocatechol to 4-bromo-3,5-cyclohexadiene-1,2-dione conversion, no gene assigned.
- bromobenzene-3,4-oxide -> 4-bromophenol in the cytosol. bromobenzene-3,4-oxide to 4-bromophenol conversion, no gene assigned. PMID 6144485.
- 4-bromophenol + H+ + NADPH + O2 -> 4-bromophenol-2,3-epoxide + H2O + NADP+ in the cytosol. 4-bromophenol, NADPH:oxygen oxidoreductase (RH-hydroxylating or -epoxidizing) (EC 1.14.14.1), encoded by cyp-33A1 or cyp-33C4.
- 4-bromophenol-2,3-epoxide -> 4-bromocatechol in the cytosol. 4-bromophenol-2,3-epoxide to 4-bromocatechol conversion, no gene assigned. PMID 6145555.
- bromobenzene + H+ + NADPH + O2 <-> bromobenzene-2,3-oxide + H2O + NADP+ in the cytosol. bromobenzene, NADPH:oxygen oxidoreductase (RH-hydroxylating or -epoxidizing) (EC 1.14.14.1), encoded by cyp-13A1 or cyp-13A10 or cyp-13A11 or cyp-13A2 or cyp-13A3 or cyp-13A4 or cyp-13A5 or cyp-13A6 or cyp-13A7 or cyp-13A8 or cyp-33C2 or cyp-33C4 or cyp-33D1 or cyp-33D3 or cyp-33A1 or cyp-33B1 or cyp-33C1 or cyp-33C11 or cyp-33C3 or cyp-33C5 or cyp-33C6 or cyp-33C7 or cyp-33C8 or cyp-33C9.
- 2-bromophenol <-> bromobenzene-2,3-oxide in the cytosol. 2-bromophenol to bromobenzene-2,3-oxide conversion, no gene assigned.
- bromobenzene-2,3-oxide + H2O -> bromobenzene-2,3-dihydrodiol in the cytosol. bromobenzene-2,3-oxide hydrolase (EC 3.3.2.9), encoded by W01A11.1.
- 7,12-dimethylbenz[a]anthracene + H+ + NADPH + O2 -> 7-hydroxymethyl-12-methylbenz[a]anthracene + H2O + NADP+ in the cytosol. unspecific monooxygenase (7,12-dimethylbenz[a]anthracene) (EC 1.14.14.1), encoded by cyp-13A1 or cyp-13A10 or cyp-13A11 or cyp-13A2 or cyp-13A3 or cyp-13A4 or cyp-13A5 or cyp-13A6 or cyp-13A7 or cyp-13A8 or cyp-33C4 or cyp-33D1 or cyp-33D3 or cyp-33A1 or cyp-33B1 or cyp-33C1 or cyp-33C11 or cyp-33C2 or cyp-33C3 or cyp-33C5 or cyp-33C6 or cyp-33C7 or cyp-33C8 or cyp-33C9.
- 7-hydroxymethyl-12-methylbenz[a]anthracene + PAPS -> 7-hydroxymethyl-12-methylbenz[a]anthracene sulfate + PAP in the cytosol. sulfotransferase (EC 2.8.2.14), encoded by ssu-1.
- 7,12-dimethylbenz[a]anthracene + H+ + NADPH + O2 -> 7,12-dimethylbenz[a]anthracene 5,6-oxide + H2O + NADP+ in the cytosol. unspecific monooxygenase (7,12-dimethylbenz[a]anthracene) (EC 1.14.14.1), encoded by cyp-13A1 or cyp-13A10 or cyp-13A11 or cyp-13A2 or cyp-13A3 or cyp-13A4 or cyp-13A5 or cyp-13A6 or cyp-13A7 or cyp-13A8 or cyp-33C2 or cyp-33C4 or cyp-33D1 or cyp-33D3 or cyp-33A1 or cyp-33B1 or cyp-33C1 or cyp-33C11 or cyp-33C3 or cyp-33C5 or cyp-33C6 or cyp-33C7 or cyp-33C8 or cyp-33C9.
- 7,12-dimethylbenz[a]anthracene 5,6-oxide + H2O -> trans-5,6-dihydro-5,6-dihydroxy-7,12-dimethylbenz[a]anthracene in the cytosol. microsomal epoxide hydrolase (EC 3.3.2.9), encoded by W01A11.1.
- 4-(n-nitrosomethylamino)-1-(3-pyridyl)-1-butanone + H+ + NADPH -> 4-(methylnitrosamino)-1-(3-pyridyl)-1-butanol + NADP+ in the cytosol. carbonyl reductase (EC 1.1.1.146, 1.1.1.184, 1.3.1.20), encoded by Y39G8B.1 or F20G2.1 or F20G2.2 or ZK697.14 or dhs-12 or dhs-31 or C55A6.3 or C55A6.4 or C55A6.6 or C55A6.7 or sdz-8.
- 4-(methylnitrosamino)-1-(3-pyridyl)-1-butanol + H+ + NADPH + O2 -> 1-(methylnitrosoamino)-4-(3-pyridinyl)-1,4-butanediol + H2O + NADP+ in the cytosol. cytochrome P450 (4-(methylnitrosamino)-1-(3-pyridyl)-1-butanol) (EC 1.14.14.1), encoded by cyp-33A1 or cyp-33C4.
- 1-(methylnitrosoamino)-4-(3-pyridinyl)-1,4-butanediol -> 5-(3-pyridyl)-2-hydroxytetrahydrofuran + N-nitrosomethanamine in the cytosol. 1-(methylnitrosoamino)-4-(3... to 5-(3-pyridyl)-2-hydroxytetrahyd... conversion, no gene assigned.
- 5-(3-pyridyl)-2-hydroxytetrahydrofuran + NADPH + O2 -> gamma-hydroxy-3-pyridinebutanoate + H2O + NADP+ in the cytosol. 5-(3-pyridyl)-2-hydroxytetrahydrofuran hydroxylation, no gene assigned.
- 4-(methylnitrosamino)-1-(3-pyridyl)-1-butanol + H+ + NADPH + O2 -> alpha-[3-[(hydroxymethyl)nitrosoamino]propyl]-3-pyridinemethanol + H2O + NADP+ in the cytosol. cytochrome P450 (4-(methylnitrosamino)-1-(3-pyridyl)-1-butanol) (EC 1.14.14.1), encoded by cyp-33A1 or cyp-33C4.
- alpha-[3-[(hydroxymethyl)nitrosoamino]propyl]-3-pyridinemethanol -> alpha-[3-(nitrosoamino)propyl]-3-pyridinemethanol + formaldehyde in the cytosol. alpha-[3-[(hydroxymethyl)nitros... to alpha-[3-(nitrosoamino)propyl]... conversion, no gene assigned.
- alpha-[3-(nitrosoamino)propyl]-3-pyridinemethanol -> 1-(3-pyridinyl)-1,4-butanediol + nitrogen in the cytosol. alpha-[3-(nitrosoamino)propyl]... to 1-(3-pyridinyl)-1,4-butanediol conversion, no gene assigned.
- 1-(3-pyridinyl)-1,4-butanediol + NADPH + O2 -> gamma-hydroxy-3-pyridinebutanoate + 2 H+ + H2O + NADP+ in the cytosol. 1-(3-pyridinyl)-1,4-butanediol hydroxylation, no gene assigned.
- 4-(methylnitrosamino)-1-(3-pyridyl)-1-butanol + UDP-glucuronate -> 4-(methylnitrosamino)-1-(3-pyridyl)-1-butanol glucuronide + UDP in the cytosol. glucuronosyltransferase (4-(methylnitrosamino)-1-(3-pyridyl)-1-butanol) (EC 2.4.1.17), encoded by ugt-61 or ugt-12 or ugt-15 or ugt-18 or ugt-19 or ugt-2 or ugt-20 or ugt-21 or ugt-27 or ugt-28 or ugt-30 or ugt-33 or ugt-37 or ugt-40 or ugt-41 or ugt-42 or ugt-67 or ugt-9.
- 4-(methylnitrosamino)-1-(3-pyridyl)-1-butanol + UDP-glucuronate -> NNAL-N-glucuronide + UDP in the cytosol. glucuronosyltransferase (4-(methylnitrosamino)-1-(3-pyridyl)-1-butanol) (EC 2.4.1.17), encoded by ugt-61 or ugt-12 or ugt-15 or ugt-18 or ugt-19 or ugt-2 or ugt-20 or ugt-21 or ugt-27 or ugt-28 or ugt-30 or ugt-33 or ugt-37 or ugt-40 or ugt-41 or ugt-42 or ugt-67 or ugt-9.
- 4-(methylnitrosamino)-1-(3-pyridyl)-1-butanol + H+ + NADPH + O2 -> 4-(methylnitrosamino)-1-(3-pyridyl-N-oxide)-1-butanol + H2O + NADP+ in the cytosol. 4-(methylnitrosamino)-1-(3-pyridyl)-1-butanol hydroxylation, no gene assigned.
- 4-(n-nitrosomethylamino)-1-(3-pyridyl)-1-butanone + H+ + NADPH + O2 -> 4-[(hydroxymethyl)nitrosoamino]-1-(3-pyridinyl)-1-butanone + H2O + NADP+ in the cytosol. unspecific monooxygenase (4-(n-nitrosomethylamino)-1-(3-pyridyl)-1-butanone) (EC 1.14.14.1), encoded by cyp-13A1 or cyp-13A10 or cyp-13A11 or cyp-13A2 or cyp-13A3 or cyp-13A4 or cyp-13A5 or cyp-13A6 or cyp-13A7 or cyp-13A8 or cyp-33C2 or cyp-33C4 or cyp-33D1 or cyp-33D3 or cyp-33A1 or cyp-33B1 or cyp-33C1 or cyp-33C11 or cyp-33C3 or cyp-33C5 or cyp-33C6 or cyp-33C7 or cyp-33C8 or cyp-33C9.
- 4-[(hydroxymethyl)nitrosoamino]-1-(3-pyridinyl)-1-butanone -> 4-(nitrosoamino)-1-(3-pyridinyl)-1-butanone + formaldehyde in the cytosol. 4-[(hydroxymethyl)nitrosoamino]... to 4-(nitrosoamino)-1-(3... conversion, no gene assigned.
- 4-(nitrosoamino)-1-(3-pyridinyl)-1-butanone -> 4-hydroxy-1-(3-pyridinyl)-1-butanone + nitrogen in the cytosol. 4-(nitrosoamino)-1-(3... to 4-hydroxy-1-(3-pyridinyl)-1... conversion, no gene assigned.
- 4-hydroxy-1-(3-pyridinyl)-1-butanone + NADPH + O2 -> 3-succinoylpyridine + H+ + H2O + NADP+ in the cytosol. 4-hydroxy-1-(3-pyridinyl)-1-butanone hydroxylation, no gene assigned.
- 4-(n-nitrosomethylamino)-1-(3-pyridyl)-1-butanone + H+ + NADPH + O2 -> 4-hydroxy-4-(methylnitrosoamino)-1-(3-pyridinyl)-1-butanone + H2O + NADP+ in the cytosol. unspecific monooxygenase (4-(n-nitrosomethylamino)-1-(3-pyridyl)-1-butanone) (EC 1.14.14.1), encoded by cyp-33A1 or cyp-33C4 or cyp-33C2.
- 4-hydroxy-4-(methylnitrosoamino)-1-(3-pyridinyl)-1-butanone -> 4-oxo-1-(3-pyridyl)-1-butanone + N-nitrosomethanamine in the cytosol. 4-hydroxy-4-(methylnitrosoamino... to 4-oxo-1-(3-pyridyl)-1-butanone conversion, no gene assigned.
- 4-oxo-1-(3-pyridyl)-1-butanone + H+ + NADPH + O2 -> 3-succinoylpyridine + H2O + NADP+ in the cytosol. 4-oxo-1-(3-pyridyl)-1-butanone hydroxylation, no gene assigned.
- 4-(n-nitrosomethylamino)-1-(3-pyridyl)-1-butanone + H+ + NADPH + O2 -> 4-(methylnitrosamino)-1-(1-oxido-3-pyridinyl)-1-butanone + H2O + NADP+ in the cytosol. 4-(n-nitrosomethylamino)-1-(3-pyridyl)-1-butanone hydroxylation, no gene assigned.
- 1-nitronaphthalene + 2 H+ + NADPH + O2 -> 1-nitronaphthalene-5,6-oxide + H2O + NADP+ in the cytosol. cytochrome P450 (1-nitronaphthalene) (EC 1.14.14.1), encoded by cyp-13A1 or cyp-13A10 or cyp-13A11 or cyp-13A2 or cyp-13A3 or cyp-13A4 or cyp-13A5 or cyp-13A6 or cyp-13A7 or cyp-13A8 or cyp-33C2 or cyp-33C4 or cyp-33D1 or cyp-33D3 or cyp-33A1 or cyp-33B1 or cyp-33C1 or cyp-33C11 or cyp-33C3 or cyp-33C5 or cyp-33C6 or cyp-33C7 or cyp-33C8 or cyp-33C9.
- 1-nitronaphthalene-5,6-oxide + H2O -> 1-nitro-5,6-dihydroxy-dihydronaphthalene in the cytosol. 1-nitronaphthalene-5,6-oxide hydrolase (EC 3.3.2.9), encoded by W01A11.1.
- 1-nitronaphthalene + 2 H+ + NADPH + O2 -> 1-nitronaphthalene-7,8-oxide + H2O + NADP+ in the cytosol. cytochrome P450 (1-nitronaphthalene) (EC 1.14.14.1), encoded by cyp-13A1 or cyp-13A10 or cyp-13A11 or cyp-13A2 or cyp-13A3 or cyp-13A4 or cyp-13A5 or cyp-13A6 or cyp-13A7 or cyp-13A8 or cyp-33C2 or cyp-33C4 or cyp-33D1 or cyp-33D3 or cyp-33A1 or cyp-33B1 or cyp-33C1 or cyp-33C11 or cyp-33C3 or cyp-33C5 or cyp-33C6 or cyp-33C7 or cyp-33C8 or cyp-33C9.
- 1-nitronaphthalene + 3 H+ -> 1-nitrosonaphthalene + H2O in the cytosol. 1-nitronaphthalene to 1-nitrosonaphthalene conversion, no gene assigned.
- 1-nitrosonaphthalene + 2 H+ -> N-hydroxy-1-aminonaphthalene in the cytosol. 1-nitrosonaphthalene to N-hydroxy-1-aminonaphthalene conversion, no gene assigned.
- 2 H+ + N-hydroxy-1-aminonaphthalene -> 1-naphthylamine + H2O in the cytosol. N-hydroxy-1-aminonaphthalene to 1-naphthylamine conversion, no gene assigned.
- 1,1-dichloroethylene + H+ + NADPH + O2 -> 2,2-dichloroacetaldehyde + H2O + NADP+ in the cytosol. cytochrome P450 (1,1-dichloroethylene) (EC 1.14.14.1), encoded by cyp-13A1 or cyp-13A10 or cyp-13A11 or cyp-13A2 or cyp-13A3 or cyp-13A4 or cyp-13A5 or cyp-13A6 or cyp-13A7 or cyp-13A8 or cyp-33C2 or cyp-33C4 or cyp-33D1 or cyp-33D3 or cyp-33A1 or cyp-33B1 or cyp-33C1 or cyp-33C11 or cyp-33C3 or cyp-33C5 or cyp-33C6 or cyp-33C7 or cyp-33C8 or cyp-33C9.
- 2,2-dichloroacetaldehyde + H2O -> 2,2-dichloro-1,1-ethanediol in the cytosol. 2,2-dichloroacetaldehyde hydrolysis, no gene assigned.
- 1,1-dichloroethylene + H+ + NADPH + O2 -> 1,1-dichloroethylene epoxide + H2O + NADP+ in the cytosol. cytochrome P450 (1,1-dichloroethylene) (EC 1.14.14.1), encoded by cyp-13A1 or cyp-13A10 or cyp-13A11 or cyp-13A2 or cyp-13A3 or cyp-13A4 or cyp-13A5 or cyp-13A6 or cyp-13A7 or cyp-13A8 or cyp-33C2 or cyp-33C4 or cyp-33D1 or cyp-33D3 or cyp-33A1 or cyp-33B1 or cyp-33C1 or cyp-33C11 or cyp-33C3 or cyp-33C5 or cyp-33C6 or cyp-33C7 or cyp-33C8 or cyp-33C9.
- 1,1-dichloroethylene + H+ + NADPH + O2 -> chloroacetyl chloride + H2O + NADP+ in the cytosol. cytochrome P450 (1,1-dichloroethylene) (EC 1.14.14.1), encoded by cyp-13A1 or cyp-13A10 or cyp-13A11 or cyp-13A2 or cyp-13A3 or cyp-13A4 or cyp-13A5 or cyp-13A6 or cyp-13A7 or cyp-13A8 or cyp-33C4 or cyp-33D1 or cyp-33D3 or cyp-33A1 or cyp-33B1 or cyp-33C1 or cyp-33C11 or cyp-33C2 or cyp-33C3 or cyp-33C5 or cyp-33C6 or cyp-33C7 or cyp-33C8 or cyp-33C9.
- chloroacetyl chloride + H2O -> chloride + chloroacetic acid + 2 H+ in the cytosol. chloroacetyl chloride hydrolysis, no gene assigned.
- 1,2-dibromoethane + NADPH + O2 -> 2-bromoacetaldehyde + H2O + bromide + NADP+ in the cytosol. 1,2-dibromoethane,NADPH:oxygen oxidoreductase (RH-hydroxylating or -epoxidizing) (EC 1.14.14.1), encoded by cyp-33A1 or cyp-33C4.
- PAPS + PNP -> 4-nitrophenyl-sulfate + H+ + PAP in the cytosol. aryl sulfotransferase (PAPS) (EC 2.8.2.1), encoded by ssu-1.
- debrisoquin + H+ + NADPH + O2 -> 4-hydroxy-debrisoquine + H2O + NADP+ in the cytosol. cytochrome P450 (debrisoquin) (EC 1.14.13.-), encoded by cyp-33C4 or cyp-33D1 or cyp-33D3 or cyp-33C2.
- H+ + NADPH + O2 + PNP -> 4-nitrocatechol + H2O + NADP+ in the cytosol. cytochrome P450 (PNP) (EC 1.14.13.-), encoded by cyp-33A1 or cyp-33C4 or cyp-13A1 or cyp-13A10 or cyp-13A11 or cyp-13A2 or cyp-13A3 or cyp-13A4 or cyp-13A5 or cyp-13A6 or cyp-13A7 or cyp-13A8. PMID 9348445.
- H+ + NADPH + O2 + palmitate -> 16-hydroxyhexadecanoic acid + H2O + NADP+ in the cytosol. Hexadecanoic acid:fatty acid omega-hydroxylase (EC 1.14.15.3), encoded by cyp-31A2 or cyp-31A3. PMID 19661213.
- coumarin + H+ + NADPH + O2 -> H2O + NADP+ + umbelliferone in the cytosol. unspecific monooxygenase (coumarin) (EC 1.14.14.1), encoded by cyp-33A1 or cyp-33C4 or cyp-33C2.
- antipyrine + H+ + NADPH + 0.5 O2 -> edaravone + methanol + NADP+ in the cytosol. cytochrome P450 (antipyrine) (EC 1.14.14.1), encoded by cyp-33C2 or cyp-33C4.
- H+ + NADPH + O2 + omeprazole -> 5-hydroxy-omeprazole + H2O + NADP+ in the cytosol. cytochrome P450 (omeprazole) (EC 1.14.13.-), encoded by cyp-33C2 or cyp-33C4 or cyp-33D1 or cyp-33D3.
- H+ + NADPH + O2 + paclitaxel -> 6-hydroxypaclitaxel + H2O + NADP+ in the cytosol. cytochrome P450 (paclitaxel) (EC 1.14.14.1), encoded by cyp-33A1 or cyp-33B1 or cyp-33C1 or cyp-33C11 or cyp-33C2 or cyp-33C3 or cyp-33C4 or cyp-33C5 or cyp-33C6 or cyp-33C7 or cyp-33C8 or cyp-33C9 or cyp-33D1 or cyp-33D3.
- H+ + NADPH + O2 + tolbutamide -> 4-hydroxy-tolbutamide + H2O + NADP+ in the cytosol. cytochrome P450 (tolbutamide) (EC 1.14.13.-), encoded by cyp-33C4 or cyp-33D1 or cyp-33D3.
- H+ + NADPH + nifedipine + O2 -> H2O + hydroxy-nifedipine + NADP+ in the cytosol. cytochrome P450 (nifedipine) (EC 1.14.13.32), encoded by cyp-13A1 or cyp-13A10 or cyp-13A11 or cyp-13A2 or cyp-13A3 or cyp-13A4 or cyp-13A5 or cyp-13A6 or cyp-13A7 or cyp-13A8.
- H+ + limonene + NADPH + O2 -> (-)-trans-carveol + H2O + NADP+ in the cytosol. (R)-limonene 6-monooxygenase (limonene) (EC 1.14.14.53), encoded by cyp-33C4 or cyp-33D1 or cyp-33D3 or cyp-33C2.
- H+ + limonene + NADPH + O2 -> H2O + NADP+ + perillyl alcohol in the cytosol. cytochrome P450 (limonene) (EC 1.14.14.-), encoded by cyp-33C4 or cyp-33D1 or cyp-33D3 or cyp-33C2.
- (+)-alpha-pinene + H+ + NADPH + O2 -> alpha-pinene-oxide + H2O + NADP+ in the cytosol. cytochrome P450 ((+)-alpha-pinene) (EC 1.14.14.-), encoded by cyp-33C4 or cyp-33D1 or cyp-33D3 or cyp-33C2.
- 4-nitrophenyl-phosphate + H2O -> Pi + PNP in the extracellular. 4-nitrophenyl phosphate phosphohydrolase (EC 3.1.3.1, 3.1.3.2, 3.1.3.41), encoded by pho-5 or F02E9.7 or ZK792.1 or ZK809.9 or acp-1 or acp-2 or acp-3 or acp-4. PMID 11797369, 1730777, 388794.
Boundary reactions, extracellular, both ways: lovastatin-hydroxyacid form; pitavastatin-M13.

Genes: cyp-13A1, cyp-13A10, cyp-13A11, cyp-13A2, cyp-13A3, cyp-13A4, cyp-13A5, cyp-13A6, cyp-13A7, cyp-13A8, cyp-33A1, cyp-33C2, cyp-33C4, cyp-33B1, cyp-33D1, cyp-33D3, cyp-33C1, cyp-33C11, cyp-33C3, cyp-33C5, cyp-33C6, cyp-33C7, cyp-33C8, cyp-33C9, W01A11.1, prdx-6, pxn-1, pxn-2, C02D5.4, gst-44, gsto-2, gst-1, gst-10, gst-23, gst-25, W10C8.4, gst-34, gst-35, gstk-1, Y39G8B.1, alh-4, alh-5, adh-5, ugt-61, ugt-12, ugt-15, ugt-18, ugt-19, ugt-2, ugt-20, ugt-21, ugt-27, ugt-28, ugt-30, ugt-33, ugt-37, ugt-40, ugt-41, ugt-42, ugt-67, ugt-9, ssu-1, F20G2.1, F20G2.2, ZK697.14, dhs-12, dhs-31, C55A6.3, C55A6.4, C55A6.6, C55A6.7, sdz-8, cyp-31A2, cyp-31A3, pho-5, F02E9.7, ZK792.1, ZK809.9, acp-1, acp-2, acp-3, acp-4